[NiFe] hydrogenase maturation in Dictyobacter kobayashii

Class: Protein modification. Proteins placed by automatic annotation (unreviewed entries).

Member. Genes: KDK_63570 (A0A402ATZ9)
  C-terminal L-cysteinyl-[HypE protein] + carbamoyl phosphate + ATP + H2O = C-terminal S-carboxamide-L-cysteinyl-[HypE protein] + AMP + phosphate + diphosphate + H(+) [RHEA:55636]
